Protein sumoylation in Castor canadensis

Class: Protein modification. Proteins placed by automatic annotation (unreviewed entries).

Other members. Genes: Pias3 (A0A250Y3K6), Pias4 (A0A250YJ85), Uba2 (A0A250YKI1), Pias1 (A0A8B7UT66), Pias2 (A0A8B7V0P8), Nsmce2 (A0AC58M7C4)
